L-methionine biosynthesis via de novo pathway in Pseudovibrio axinellae

Class: Amino-acid biosynthesis. Proteins placed by automatic annotation (unreviewed entries).

Sub-pathway: L-homocysteine from O-succinyl-L-homoserine
Step 1 of 1. Genes: metZ (PsAD2_00351, A0A166AYU5)
  O-succinyl-L-homoserine + hydrogen sulfide = L-homocysteine + succinate [RHEA:27826]

Sub-pathway: L-homoserine from L-aspartate
Step 1 of 3: aspartate kinase (EC 2.7.2.4). Genes: lysC (PsAD2_03437, A0A165WII3)
  L-aspartate + ATP = 4-phospho-L-aspartate + ADP [RHEA:23776]
Step 2 of 3: aspartate-semialdehyde dehydrogenase (EC 1.2.1.11). Genes: asd2 (PsAD2_01134, A0A166A5Q2)
  L-aspartate 4-semialdehyde + phosphate + NADP(+) = 4-phospho-L-aspartate + NADPH + H(+) [RHEA:24284]

Sub-pathway: L-methionine from L-homocysteine (MetH route)
Step 1 of 1: methionine synthase (EC 2.1.1.13). Genes: metH (PsAD2_00821, A0A161VBL1)
  (6S)-5-methyl-5,6,7,8-tetrahydrofolate + L-homocysteine = (6S)-5,6,7,8-tetrahydrofolate + L-methionine [RHEA:11172]

Sub-pathway: O-acetyl-L-homoserine from L-homoserine
Step 1 of 1: homoserine O-acetyltransferase (EC 2.3.1.31). Genes: metX (PsAD2_00342, A0A166AYM4)
  L-homoserine + acetyl-CoA = O-acetyl-L-homoserine + CoA [RHEA:13701]

Not placed at a step:
Other members. Genes: hom (PsAD2_00200, A0A166B0A8)
